A KEGG organism pathway
Organism: Gemella sanguinis (Prokaryotes > Bacteria > Bacilli > Gemella)
The steps and any description are KEGG's general ones. This genome's genes are matched to them by orthology.
Only part of this genome's gene assignments is listed here.

## Reaction sequence 1 (genes listed for only part of it)
1) Pantothenate => D-4'-Phosphopantothenate. Reaction R03018.
2) D-4'-Phosphopantothenate => (R)-4'-Phosphopantothenoyl-L-cysteine. CTP + D-4'-Phosphopantothenate + L-Cysteine <=> CMP + Diphosphate + (R)-4'-Phosphopantothenoyl-L-cysteine (R04231, EC 6.3.2.5). Catalysed by phosphopantothenoylcysteine decarboxylase / phosphopantothenate---cysteine ligase: coaBC (FOC50_08380).
3) (R)-4'-Phosphopantothenoyl-L-cysteine => Pantetheine 4'-phosphate. (R)-4'-Phosphopantothenoyl-L-cysteine <=> Pantetheine 4'-phosphate + CO2 (R03269, EC 4.1.1.36). Catalysed by phosphopantothenoylcysteine decarboxylase / phosphopantothenate---cysteine ligase: coaBC.
4) Pantetheine 4'-phosphate <=> Dephospho-CoA. ATP + Pantetheine 4'-phosphate <=> Diphosphate + Dephospho-CoA (R03035, EC 2.7.7.3). Catalysed by pantetheine-phosphate adenylyltransferase: coaD (FOC50_07020).
5) Dephospho-CoA => CoA. Reaction R00130.

## Further reactions
  3-Aminopropanal => beta-Alanine. 3-Aminopropanal + NAD+ + H2O <=> beta-Alanine + NADH + H+ (R00904, EC 1.2.1.3). Catalysed by aldehyde dehydrogenase (NAD+): FOC50_00740.
  CoA + Apo-[acyl-carrier protein] => Acyl-carrier protein + Adenosine 3',5'-bisphosphate. CoA + Apo-[acyl-carrier protein] <=> Adenosine 3',5'-bisphosphate + Acyl-carrier protein (R01625, EC 2.7.8.7). Catalysed by holo-[acyl-carrier protein] synthase: acpS (FOC50_07605).

Name of this pathway: Pantothenate and CoA biosynthesis - Gemella sanguinis
KEGG pathway gsa00770
Class: Metabolism > Metabolism of cofactors and vitamins

## Modules complete in this genome
  Coenzyme A biosynthesis, pantothenate => CoA (M00120)
